Apoptosis - Poecilia mexicana (shortfin molly)
KEGG pathway pmei04210
Organism: Poecilia mexicana (shortfin molly) (Eukaryotes > Animals > Fishes > other Teleostei)
Genes are placed on KEGG's reference pathway by orthology. The organism may not use every step.
Class: Cellular Processes > Cell growth and death

Apoptosis is a genetically programmed process for the elimination of damaged or redundant cells by activation of caspases (aspartate-specific cysteine proteases). The onset of apoptosis is controlled by numerous interrelating processes. The 'extrinsic' pathway involves stimulation of members of the tumor necrosis factor (TNF) receptor subfamily, such as TNFRI, CD95/Fas or TRAILR (death receptors), located at the cell surface, by their specific ligands, such as TNF-alpha, FasL or TRAIL, respectively. The 'intrinsic' pathway is activated mainly by non-receptor stimuli, such as DNA damage, ER stress, metabolic stress, UV radiation or growth-factor deprivation. The central event in the 'intrinsic' pathway is the mitochondrial outer membrane permeabilization (MOMP), which leads to the release of cytochrome c. These two pathways converge at the level of effector caspases, such as caspase-3 and caspase-7. The third major pathway is initiated by the constituents of cytotoxic granules (e.g. Perforin and Granzyme B) that are released by CTLs (cytotoxic T-cells) and NK (natural killer) cells. Granzyme B, similarly to the caspases, cleaves its substrates after aspartic acid residues, suggesting that this protease has the ability to activate members of the caspase family directly. It is the balance between the pro-apoptotic and anti-apoptotic signals that eventually determines whether cells will undergo apoptosis, survive or proliferate. TNF family of ligands activates anti-apoptotic or cell-survival signals as well as apoptotic signals. NGF and Interleukin-3 promotes the survival, proliferation and differentiation of neurons or hematopoietic cells, respectively. Withdrawal of these growth factors leads to cell death, as described above.

[Interactions and regulation (reference wiring, genes placed by orthology)]
  tnfsf10 activates tnfrsfa/106934330 [TNFRSF10A_B].
  tnfrsfa/106934330 [TNFRSF10A_B] activates fadd.
  fadd activates casp8 group (casp8, casp10, 106924079 [CASP8], 106934087 [CASP8]).
  casp8 group activates casp6, casp3a/106931037 [CASP3] and casp7/106931868 [CASP7].
  casp6 inhibits lmna group (lmna, lmnb1, lmnb2, 106927640 [LMNA]) and actb1/actb2/106909028 [ACTB_G1].
  casp7/106931868 [CASP7] inhibits parp1 group (parp1, parp2, parp3, 106916106 [PARP3_4], 106916111 [PARP3_4]) and actb1/actb2/106909028 [ACTB_G1].
  casp3a/106931037 [CASP3] inhibits sptan1, parp1 group, dffa and actb1/actb2/106909028 [ACTB_G1].
  cd40lg/faslg activates fas.
  fas activates fadd and daxx.
  daxx activates map3k5/106923310 [MAP3K5].
  map3k5/106923310 [MAP3K5] activates mapk8a group (mapk8a, mapk10, mapk9, mapk8b) by phosphorylation.
  mapk8a group inhibits bcl2l1 and bcl2b by phosphorylation.
  mapk8a group activates badb, jun/june/106919032 [JUN] and fosab/fosaa/106920010 [FOS] by phosphorylation.
  badb inhibits bcl2b.
  bcl2b inhibits 106910517 [BAX]/106925142 [BAX]/106925143 [BAX].
  bcl2l1 inhibits 106910517 [BAX]/106925142 [BAX]/106925143 [BAX].
  fosab/fosaa/106920010 [FOS] induces expression of tp53, fas, cd40lg/faslg and bcl2l11.
  jun/june/106919032 [JUN] induces expression of tp53, fas, cd40lg/faslg and bcl2l11.
  cflar inhibits casp8 group.
  The complex of traf2b/106917048 [TRAF2]/106930528 [TRAF2] + ern2/ern1 activates map3k5/106923310 [MAP3K5].
  eif2ak3 activates eif2s1b by phosphorylation.
  eif2s1b activates atf4b/atf4a.
  atf4b/atf4a induces expression of ddit3.
  ddit3 indirectly inhibits bcl2l1 and bcl2b.
  Calcium cation activates capn1 group (capn1, 106904866 [CAPN1], 106904867 [CAPN1], 106929419 [CAPN1], 106931775 [CAPN1], 106929428 [CAPN2], 106929429 [CAPN2], 106931777 [CAPN2]).
  106925477 [GZMB] group (106925477 [GZMB], 106925480 [GZMB], 106925481 [GZMB], 106929665 [GZMB], 106929667 [GZMB], 106929670 [GZMB]) inhibits tuba5 group (tuba5, tuba4a, tuba1a, 106907920 [TUBA], 106910559 [TUBA], 106913013 [TUBA], 106913033 [TUBA], 106913179 [TUBA], 106916813 [TUBA], 106920551 [TUBA], 106920718 [TUBA], 106921823 [TUBA], 106922100 [TUBA], 106922742 [TUBA], 106924581 [TUBA]), mcl1b, lmna group, parp1 group and dffa.
  106925477 [GZMB] group activates casp3a/106931037 [CASP3], casp7/106931868 [CASP7] and casp8 group.
  tnfa activates tnfrsf1a/106921698 [TNFRSF1A].
  tnfrsf1a/106921698 [TNFRSF1A] activates the complex of fadd + tradd and the complex of traf2b/106917048 [TRAF2]/106930528 [TRAF2] + ripk1l + tradd.
  The complex of fadd + tradd activates casp8 group.
  traf2b/106917048 [TRAF2]/106930528 [TRAF2] activates dab2ip and map3k14b/map3k14a.
  dab2ip activates map3k5/106923310 [MAP3K5].
  map3k14b/map3k14a activates ikbkb group (ikbkb, ikbkg, 106915153 [IKBKA], 106915993 [IKBKA]) by phosphorylation.
  ikbkb group activates nfkbiaa/nfkbiab by phosphorylation.
  nfkbiaa/nfkbiab dissociates from nfkb1/rela.
  nfkb1/rela induces expression of ptpn13, cflar, birc2 group (birc2, xiap, birc5b, birc5a), gadd45ga group (gadd45ga, gadd45ab, gadd45gb.1, gadd45ba, gadd45aa, 106908314 [GADD45], 106926763 [GADD45]), traf2b/106917048 [TRAF2]/106930528 [TRAF2] and bcl2l1.
  ctsba group (ctsba, ctsbb, ctsc, napsa, ctsd, ctsf, ctsh, ctsk, ctss1, ctsl.1, cts12, ctso, ctsz, 106905985 [CTSL], 106905986 [CTSL], 106905987 [CTSL], 106905989 [CTSL], 106920372 [CTSS], 106929094 [CTSZ], 106930956 [CTSZ]) inhibits bcl2l1, bcl2b and birc2 group.
  birc2 group inhibits casp9, casp3a/106931037 [CASP3] and casp7/106931868 [CASP7].
  casp9 inhibits parp1 group.
  casp9 activates casp6, casp3a/106931037 [CASP3] and casp7/106931868 [CASP7].
  mcl1b inhibits bcl2l11.
  bcl2l11 inhibits bcl2l1 and bcl2b.
  bcl2l11 activates 106910517 [BAX]/106925142 [BAX]/106925143 [BAX].
  106905618 [DIABLO]/106927688 [DIABLO] inhibits birc2 group.
  septin4b/106910385 [SEPT4] inhibits birc2 group.
  106918274 [HTRA2] inhibits birc2 group.
  atm activates tp53 by phosphorylation.
  tp53 induces expression of 106910517 [BAX]/106925142 [BAX]/106925143 [BAX], pidd1, apaf1, fas and tnfrsfa/106934330 [TNFRSF10A_B].
  106907627 [CYC] group (106907627 [CYC], 106910161 [CYC], 106923569 [CYC], 106923581 [CYC]) activates casp9.
  106907627 [CYC] group binds apaf1.
  apaf1 activates casp9.
  ngfb/ngfa/106929556 [NGFB] activates ntrk1.
  ntrk1 indirectly activates pik3cd group (pik3cd, pik3ca, pik3cb, pik3r2, pik3r3b, pik3r1, 106906548 [PIK3CA_B_D], 106920607 [PIK3CA_B_D], 106907915 [PIK3R1_2_3], 106919021 [PIK3R1_2_3], 106928883 [PIK3R1_2_3]) and hras/kras/106931194 [KRAS].
  hras/kras/106931194 [KRAS] activates raf1a.
  raf1a activates map2k1/map2k2a by phosphorylation.
  map2k1/map2k2a activates mapk3/mapk1 by phosphorylation.
  mapk3/mapk1 indirectly induces expression of bcl2b.
  pik3cd group activates Phosphatidylinositol-3,4,5-trisphosphate.
  Phosphatidylinositol-3,4,5-trisphosphate activates pdpk1b/106907644 [PDPK1].
  pdpk1b/106907644 [PDPK1] activates akt1 group (akt1, akt3a, akt2, akt3b) by phosphorylation.
  akt1 group inhibits badb by phosphorylation.
  akt1 group activates ikbkb group by phosphorylation.
  csf2rb activates hras/kras/106931194 [KRAS].
  csf2rb indirectly activates pik3cd group.

[Genes]
  ctsl.1 (106903697): cathepsin L1-like [K01365; EC 3.4.22.15]
  106903957: perforin 1 [K07818]
  106903959: perforin 1 [K07818]
  106903960: perforin 1 [K07818]
  eif2ak3 (106904321): eukaryotic translation initiation factor 2-alpha kinase 3 [K08860; EC 2.7.11.1]
  nfkbiaa (106904394): NF-kappa-B inhibitor alpha-like [K04734]
  lmna (106904678): lamin [K12641]
  106904866: calpain-1 catalytic subunit-like isoform X1 [K01367; EC 3.4.22.52]
  106904867: calpain-A-like [K01367; EC 3.4.22.52]
  raf1a (106904980): RAF proto-oncogene serine/threonine-protein kinase isoform X1 [K04366; EC 2.7.11.1]
  parp1 (106905039): poly [ADP-ribose] polymerase 1 [K24070; EC 2.4.2.30]
  xiap (106905144): E3 ubiquitin-protein ligase XIAP-like [K04725; EC 2.3.2.27]
  casp9 (106905173): caspase-9 [K04399; EC 3.4.22.62]
  bcl2l1 (106905594): bcl-2-like protein 1 [K04570]
  106905618: diablo homolog, mitochondrial-like [K10522]
  106905767: perforin 1 [K07818]
  106905770: perforin 1 [K07818]
  106905771: perforin 1 [K07818]
  endog (106905803): endonuclease G, mitochondrial [K01173]
  106905985: cathepsin L1-like [K01365; EC 3.4.22.15]
  106905986: cathepsin L1-like [K01365; EC 3.4.22.15]
  106905987: cathepsin L1-like [K01365; EC 3.4.22.15]
  106905989: cathepsin L1-like [K01365; EC 3.4.22.15]
  ern2 (106906027): serine/threonine-protein kinase/endoribonuclease IRE1-like isoform X1 [K08852; EC 2.7.11.1, 3.1.26.-]
  casp3a (106906082): caspase-3-like [K02187; EC 3.4.22.56]
  aifm1 (106906133): apoptosis-inducing factor 1, mitochondrial isoform X1 [K04727; EC 1.-.-.-]
  ctsba (106906469): cathepsin B-like [K01363; EC 3.4.22.1]
  106906548: phosphatidylinositol 4,5-bisphosphate 3-kinase catalytic subunit alpha isoform-like [K00922; EC 2.7.1.153]
  lmnb1 (106906817): lamin-B1 [K07611]
  mapk3 (106906981): mitogen-activated protein kinase 1-like [K04371; EC 2.7.11.24]
  dab2ip (106907113): disabled homolog 2-interacting protein isoform X1 [K19901]
  fas (106907379): tumor necrosis factor receptor superfamily member 22-like isoform X1 [K04390]
  rela (106907458): transcription factor p65-like [K04735]
  casp7 (106907578): caspase-7 isoform X1 [K04397; EC 3.4.22.60]
  106907627: cytochrome c [K08738]
  106907644: 3-phosphoinositide-dependent protein kinase 1-like isoform X1 [K06276; EC 2.7.11.1]
  parp2 (106907663): poly [ADP-ribose] polymerase 2 isoform X1 [K10798, K28005; EC 2.4.2.-, 2.4.2.30]
  ikbkg (106907785): NF-kappa-B essential modulator isoform X1 [K07210]
  atf4b (106907814): cyclic AMP-dependent transcription factor ATF-4-like isoform X1 [K04374]
  106907915: phosphoinositide-3-kinase regulatory subunit alpha/beta/delta [K02649]
  106907920: tubulin alpha chain-like isoform X1 [K07374]
  106908051: inositol 1,4,5-trisphosphate receptor type 1-like isoform X1 [K04958]
  pik3r2 (106908122): phosphoinositide-3-kinase regulatory subunit alpha/beta/delta [K02649]
  actb1 (106908123): actin, cytoplasmic 2 [K05692]
  lmnb2 (106908126): lamin-B2 [K07611]
  106908314: growth arrest and DNA damage-inducible protein GADD45 beta-like [K04402]
  napsa (106908427): cathepsin D-like [K01379; EC 3.4.23.5]
  tnfa (106908735): tumor necrosis factor superfamily, member 2 [K03156]
  106909028: actin, cytoplasmic 1-like [K05692]
  106910161: cytochrome c [K08738]
  capn1 (106910171): calpain-1 catalytic subunit-like [K01367; EC 3.4.22.52]
  pik3r3b (106910271): phosphoinositide-3-kinase regulatory subunit alpha/beta/delta [K02649]
  106910385: septin 4 [K16943]
  106910517: apoptosis regulator BAX [K02159]
  106910559: tubulin alpha chain isoform X1 [K07374]
  daxx (106911031): death-associated protein 6 [K02308]
  106911526: perforin 1 [K07818]
  pdpk1b (106911720): 3-phosphoinositide-dependent protein kinase 1-like isoform X1 [K06276; EC 2.7.11.1]
  tnfsf10 (106912519): LOW QUALITY PROTEIN: tumor necrosis factor ligand superfamily member 10 [K04721]
  fadd (106912590): FAS-associated death domain protein isoform X1 [K02373]
  106912631: perforin 1 [K07818]
  106913013: tubulin alpha-4 chain [K07374]
  106913033: tubulin alpha-4 chain [K07374]
  106913179: tubulin alpha-4 chain [K07374]
  akt1 (106913936): RAC-alpha serine/threonine-protein kinase [K04456; EC 2.7.11.1]
  tradd (106913976): tumor necrosis factor receptor type 1-associated DEATH domain protein [K03171]
  mapk8a (106915127): mitogen-activated protein kinase 8-like isoform X1 [K04440; EC 2.7.11.24]
  106915153: inhibitor of nuclear factor kappa-B kinase subunit alpha-like [K04467; EC 2.7.11.10]
  gadd45ga (106915265): growth arrest and DNA damage-inducible protein GADD45 gamma [K04402]
  map2k2a (106915816): dual specificity mitogen-activated protein kinase kinase 2 [K04369; EC 2.7.12.2]
  106915993: inhibitor of nuclear factor kappa-B kinase subunit alpha-like [K04467; EC 2.7.11.10]
  kras (106916041): GTPase KRas isoform X1 [K07827]
  itpr2 (106916046): inositol 1,4,5-trisphosphate receptor type 2 isoform X1 [K04959]
  106916106: poly [ADP-ribose] polymerase 4-like [K10798; EC 2.4.2.-]
  106916111: LOW QUALITY PROTEIN: poly [ADP-ribose] polymerase 4-like [K10798; EC 2.4.2.-]
  cd40lg (106916375): tumor necrosis factor ligand superfamily member 6-like [K04389]
  casp2 (106916578): caspase-2 [K02186; EC 3.4.22.55]
  tuba5 (106916769): tubulin alpha-8 chain-like [K07374]
  106916813: tubulin alpha-1C chain-like [K07374]
  badb (106916906): bcl2-associated agonist of cell death isoform X1 [K02158]
  106916948: perforin 1 [K07818]
  106917048: TNF receptor-associated factor 2-like [K03173; EC 2.3.2.27]
  pik3r1 (106917051): phosphoinositide-3-kinase regulatory subunit alpha/beta/delta [K02649]
  pik3cd (106917126): phosphatidylinositol 4,5-bisphosphate 3-kinase catalytic subunit delta isoform isoform X1 [K00922; EC 2.7.1.153]
  map3k14b (106917289): mitogen-activated protein kinase kinase kinase 14-like isoform X1 [K04466; EC 2.7.11.25]
  hras (106917342): GTPase HRas [K02833]
  traf2b (106917430): TNF receptor-associated factor 2 isoform X1 [K03173; EC 2.3.2.27]
  casp6 (106917507): caspase-6 isoform X1 [K04396; EC 3.4.22.59]
  ptpn13 (106917995): tyrosine-protein phosphatase non-receptor type 13 isoform X1 [K02374]
  mapk10 (106917997): mitogen-activated protein kinase 10 isoform X1 [K04440; EC 2.7.11.24]
  ctsc (106918012): dipeptidyl peptidase 1 [K01275; EC 3.4.14.1]
  106918274: serine protease HTRA2, mitochondrial-like [K08669; EC 3.4.21.108]
  parp3 (106918480): poly [ADP-ribose] polymerase 3 [K10798; EC 2.4.2.-]
  ern1 (106918763): serine/threonine-protein kinase/endoribonuclease IRE2 [K08852; EC 2.7.11.1, 3.1.26.-]
  106919021: phosphoinositide-3-kinase regulatory subunit alpha/beta/delta [K02649]
  106919032: transcription factor AP-1-like [K04448]
  tp53 (106919132): cellular tumor antigen p53 [K04451]
  apaf1 (106919213): apoptotic protease-activating factor 1 isoform X1 [K02084]
  ntrk1 (106919456): high affinity nerve growth factor receptor-like [K03176; EC 2.7.10.1]
  mapk1 (106919524): mitogen-activated protein kinase 1 [K04371; EC 2.7.11.24]
  tuba4a (106919590): tubulin alpha-4A chain [K07374]
  cts12 (106919631): cathepsin L1-like [K01365; EC 3.4.22.15]
  atf4a (106919784): cyclic AMP-dependent transcription factor ATF-4-like [K04374]
  bcl2b (106919799): apoptosis regulator Bcl-2 isoform X1 [K02161]
  dffa (106919905): DNA fragmentation factor subunit alpha [K02310]
  dffb (106919986): DNA fragmentation factor subunit beta [K02311; EC 3.-.-.-]
  106920010: proto-oncogene c-Fos-like isoform X1 [K04379]
  fosab (106920011): proto-oncogene c-Fos-like [K04379]
  gadd45ab (106920131): growth arrest and DNA damage-inducible protein GADD45 alpha-like [K04402]
  mcl1b (106920368): myeloid leukemia cell differntiation protein MCL-1 [K02539]
  106920372: cathepsin S-like [K01368; EC 3.4.22.27]
  ctsk (106920373): cathepsin K-like [K01371; EC 3.4.22.38]
  csf2rb (106920459): cytokine receptor common subunit beta-like [K04738]
  106920551: tubulin alpha chain-like [K07374]
  106920607: phosphatidylinositol 4,5-bisphosphate 3-kinase catalytic subunit alpha isoform [K00922; EC 2.7.1.153]
  106920718: tubulin alpha-1B chain-like isoform X1 [K07374]
  tuba1a (106920719): tubulin alpha-1A chain [K07374]
  birc5b (106920826): baculoviral IAP repeat-containing protein 5.1-A-like [K08731]
  faslg (106920845): tumor necrosis factor ligand superfamily member 6-like [K04389]
  jun (106920852): transcription factor AP-1 [K04448]
  mapk9 (106920878): mitogen-activated protein kinase 9-like isoform X1 [K04440; EC 2.7.11.24]
  ngfb (106920990): nerve growth factor, beta [K02582]
  birc2 (106921217): baculoviral IAP repeat-containing protein 2 isoform X1 [K16060]
  tnfrsf1a (106921375): tumor necrosis factor receptor superfamily member 1A [K03158]
  ctsh (106921434): pro-cathepsin H [K01366; EC 3.4.22.16]
  ctsf (106921445): cathepsin W [K01373; EC 3.4.22.41]
  106921698: tumor necrosis factor receptor superfamily member 10B-like [K03158]
  ikbkb (106921755): inhibitor of nuclear factor kappa-B kinase subunit beta [K07209; EC 2.7.11.10]
  106921823: tubulin alpha-1B chain [K07374]
  106922100: tubulin alpha-1C chain-like isoform X1 [K07374]
  106922742: tubulin alpha-1B chain-like [K07374]
  cflar (106922760): CASP8 and FADD-like apoptosis regulator isoform X1 [K04724]
  nfkb1 (106922882): LOW QUALITY PROTEIN: nuclear factor NF-kappa-B p105 subunit [K02580]
  nfkbiab (106922947): NF-kappa-B inhibitor alpha [K04734]
  106923310: mitogen-activated protein kinase kinase kinase 5-like [K04426; EC 2.7.11.25]
  fosaa (106923538): proto-oncogene c-Fos-like isoform X1 [K04379]
  106923569: cytochrome c [K08738]
  106923581: cytochrome c [K08738]
  casp8 (106924075): caspase-8-like [K04398; EC 3.4.22.61]
  106924079: caspase-8-like isoform X1 [K04398; EC 3.4.22.61]
  mapk8b (106924329): mitogen-activated protein kinase 8 isoform X1 [K04440; EC 2.7.11.24]
  ctsd (106924557): cathepsin D [K01379; EC 3.4.23.5]
  106924581: tubulin alpha-1B chain-like [K07374]
  june (106924591): transcription factor jun-D-like [K04448]
  map2k1 (106924888): dual specificity mitogen-activated protein kinase kinase 1 [K04368; EC 2.7.12.2]
  map3k14a (106925139): mitogen-activated protein kinase kinase kinase 14-like [K04466; EC 2.7.11.25]
  106925142: apoptosis regulator BAX [K02159]
  106925143: apoptosis regulator BAX [K02159]
  106925477: granzyme E-like [K01353; EC 3.4.21.79]
  106925480: granzyme-like protein 2 [K01353; EC 3.4.21.79]
  106925481: granzyme-like protein 1 [K01353; EC 3.4.21.79]
  ngfa (106925564): nerve growth factor, beta [K02582]
  birc5a (106925830): baculoviral IAP repeat-containing protein 5-like [K08731]
  ripk1l (106925927): receptor-interacting serine/threonine-protein kinase 1 [K02861; EC 2.7.11.1]
  casp10 (106926427): caspase-8-like isoform X1 [K04398; EC 3.4.22.61]
  tnfrsfa (106926654): tumor necrosis factor receptor superfamily member 10B-like isoform X1 [K04722]
  106926763: growth arrest and DNA damage-inducible protein GADD45 gamma-like [K04402]
  gadd45gb.1 (106926769): growth arrest and DNA damage-inducible protein GADD45 gamma-like [K04402]
  eif2s1b (106926837): eukaryotic translation initiation factor 2 subunit 1 [K03237]
  map3k5 (106926889): mitogen-activated protein kinase kinase kinase 5 [K04426; EC 2.7.11.25]
  sptan1 (106927053): spectrin alpha chain, non-erythrocytic 1 isoform X1 [K06114]
  gadd45ba (106927097): growth arrest and DNA damage-inducible protein GADD45 beta [K04402]
  septin4b (106927272): septin 4 [K16943]
  akt3a (106927524): RAC-gamma serine/threonine-protein kinase [K04456; EC 2.7.11.1]
  106927640: lamin A/C [K12641]
  106927688: diablo homolog, mitochondrial-like [K10522]
  actb2 (106927995): actin, cytoplasmic 1 [K05692]
  ctsz (106928165): cathepsin Z [K08568; EC 3.4.18.1]
  106928172: perforin 1 [K07818]
  106928173: perforin 1 [K07818]
  106928174: perforin 1 [K07818]
  ctsbb (106928312): cathepsin B-like [K01363; EC 3.4.22.1]
  ddit3 (106928404): DNA damage-inducible transcript 3 protein [K04452]
  atm (106928690): serine-protein kinase ATM isoform X1 [K04728; EC 2.7.11.1]
  106928883: phosphoinositide-3-kinase regulatory subunit alpha/beta/delta [K02649]
  pik3ca (106928990): phosphatidylinositol 4,5-bisphosphate 3-kinase catalytic subunit alpha isoform-like [K00922; EC 2.7.1.153]
  106929094: cathepsin Z-like [K08568; EC 3.4.18.1]
  106929419: calpain-1 catalytic subunit-like isoform X1 [K01367; EC 3.4.22.52]
  106929428: calpain-2 catalytic subunit-like [K03853; EC 3.4.22.53]
  106929429: calpain-2 catalytic subunit-like [K03853; EC 3.4.22.53]
  ctso (106929539): cathepsin O [K01374; EC 3.4.22.42]
  106929556: nerve growth factor, beta [K02582]
  106929605: perforin 1 [K07818]
  106929608: perforin 1 [K07818]
  106929665: granzyme B-like isoform X1 [K01353; EC 3.4.21.79]
  106929667: granzyme B-like [K01353; EC 3.4.21.79]
  106929670: granzyme B-like [K01353; EC 3.4.21.79]
  106930528: TNF receptor-associated factor 2-like isoform X1 [K03173; EC 2.3.2.27]
  pik3cb (106930552): phosphatidylinositol 4,5-bisphosphate 3-kinase catalytic subunit beta isoform [K00922; EC 2.7.1.153]
  pidd1 (106930768): p53-induced death domain-containing protein 1 [K10130]
  bcl2l11 (106930801): bcl-2-like protein 11 isoform X1 [K16341]
  106930956: cathepsin Z-like [K08568; EC 3.4.18.1]
  106931037: caspase-3-like [K02187; EC 3.4.22.56]
  106931194: GTPase KRas [K07827]
  106931775: calpain-1 catalytic subunit-like isoform X1 [K01367; EC 3.4.22.52]
  106931777: calpain-2 catalytic subunit-like [K03853; EC 3.4.22.53]
  106931868: caspase-3-like [K04397; EC 3.4.22.60]
  akt2 (106932106): RAC-beta serine/threonine-protein kinase [K04456; EC 2.7.11.1]
  itpr1 (106932289): inositol 1,4,5-trisphosphate receptor type 1 isoform X1 [K04958]
  106932386: perforin 1 [K07818]
  106932387: perforin 1 [K07818]
  ctss1 (106932691): cathepsin L1-like [K01371; EC 3.4.22.38]
  gadd45aa (106933439): growth arrest and DNA damage-inducible protein GADD45 alpha isoform X1 [K04402]
  akt3b (106933633): RAC-gamma serine/threonine-protein kinase-like isoform X1 [K04456; EC 2.7.11.1]
  bcl2l1 (106933640): LOW QUALITY PROTEIN: bcl-2-like protein 1 [K04570]
  itpr3 (106933653): inositol 1,4,5-trisphosphate receptor type 3 [K04960]
  tnfsf10 (106933885): tumor necrosis factor ligand superfamily member 10-like isoform X1 [K04721]
  106934087: uncharacterized protein LOC106934087 [K04398; EC 3.4.22.61]
  106934330: tumor necrosis factor receptor superfamily member 10B-like isoform X1 [K04722]

[Compounds on the reference map, across all species]
Hydrogen peroxide; Calcium cation; Sphingosine; Phosphatidylinositol-3,4,5-trisphosphate

[Related pathways]
  MAPK signaling pathway; Calcium signaling pathway; p53 signaling pathway; Protein processing in endoplasmic reticulum
